beta-Lactam resistance - Furfurilactobacillus rossiae
KEGG pathway lros01501
Organism: Furfurilactobacillus rossiae (Prokaryotes > Bacteria > Bacilli > Furfurilactobacillus)
Projected from a reference pathway through KEGG orthologs, so not all of it need apply to this organism.
Only part of this genome's gene assignments is listed here.
Class: Human Diseases > Drug resistance: antimicrobial

Interactions and regulation (reference wiring, genes placed by orthology)
- Key: -> activation, -| inhibition, => induced expression, =| repressed expression, --- binding, -+- dissociation, ..> indirect effect, -/- lost interaction, ... state change.
- beta-Lactam antibiotics -| LROSL1_1236 [mrcA]; LROSL1_1021 [pbp2A]; LROSL1_0091 [abcA]/LROSL1_0576 [abcA]
- beta-Lactam antibiotics -> LROSL1_0505 [oppA]/LROSL1_2046 [oppA]/LROSL1_2087 [oppA] (indirect effect)

Genes
- LROSL1_1236: Multimodular transpeptidase-transglycosylase [K05366; EC 2.4.99.28, 3.4.16.4]
- LROSL1_1021: Multimodular transpeptidase-transglycosylase [K12555; EC 2.4.99.28, 3.4.16.4]
- LROSL1_0505: Oligopeptide ABC transporter periplasmic oligopeptide-binding protein OppA [K15580]
- LROSL1_2046: Oligopeptide ABC transporter periplasmic oligopeptide-binding protein OppA [K15580]
- LROSL1_2087: Oligopeptide ABC transporter periplasmic oligopeptide-binding protein OppA [K15580]
- LROSL1_0091: Multidrug resistance ABC transporter ATP-binding and permease protein [K18104; EC 7.6.2.2]
- LROSL1_0576: Lipid A export ATP-binding-permease protein MsbA [K18104; EC 7.6.2.2]
